tRNA processing in Undaria pinnatifida
Subsystem of phaeogem Undaria pinnatifida, a genome-scale metabolic model of Undaria pinnatifida. It holds 4 reactions and 15 genes.

- a tRNA precursor with a 5' extension and a long 3' trailer + H2O -> a tRNA precursor with a 5' extension + a ribonucleoside 5'-monophosphate in the cytosol. 5'-exoribonuclease (misleading), encoded by (UNPIN0069CG0250) or (UNPIN0214CG0300).
- a tRNA precursor with a 5' extension + H2O -> an uncharged tRNA + a tRNA fragment in the cytosol. RXN0-6480, encoded by (UNPIN0916CG0070) or (UNPIN0090CG0120) or (UNPIN0262CG0210) or (UNPIN0244CG0150) or (UNPIN0916CG0080 and UNPIN0916CG0070) or (UNPIN0206CG0170) or (UNPIN0760CG0050) or (UNPIN0916CG0080) or (UNPIN0235CG0170) or (UNPIN0362CG0140) or (UNPIN0148CG0070) or (UNPIN0019CG0320) or (UNPIN0039CG0030) or (UNPIN0039CG0020).
- a tRNA precursor with a 5' extension and a long 3' trailer + H2O -> a tRNA precursor with a 5' extension and a short 3' extension + a nucleoside 5'-monophosphate in the cytosol. RXN0-6479, encoded by (UNPIN0069CG0250) or (UNPIN0214CG0300).
- a tRNA precursor with a 5' extension and a short 3' extension + H2O -> a tRNA precursor with a short 3' extension + a tRNA fragment in the cytosol. RNase P, encoded by (UNPIN0916CG0070) or (UNPIN0090CG0120) or (UNPIN0262CG0210) or (UNPIN0244CG0150) or (UNPIN0206CG0170) or (UNPIN0362CG0140) or (UNPIN0235CG0170) or (UNPIN0760CG0050) or (UNPIN0916CG0080) or (UNPIN0916CG0080 and UNPIN0916CG0070) or (UNPIN0039CG0020) or (UNPIN0019CG0320) or (UNPIN0039CG0030) or (UNPIN0148CG0070).